Sulfur metabolism in Aquiflexum balticum DSM 16537
Subsystem of EMBL GEMs Aquiflexum balticum DSM 16537, a genome-scale metabolic model of Aquiflexum balticum DSM 16537. It holds 4 reactions and 2 genes.
The model file names no subsystems; reactions are grouped by the subsystem or pathway that their identifiers have in BiGG, VMH, KEGG or MetaCyc, so a group may be only a fragment of its pathway.

- Adenosine 5'-phosphosulfate + Reduced thioredoxin → AMP + 2 H+ + Sulfite + Oxidized thioredoxin in the cytosol. Adenosine 5'-phosphosulfate reductase; (EC 1.8.4.10), encoded by WP_084118577.1.
- 8 H+ + Sulfite + 3 Ferredoxin (reduced form 4:2) → 3 H2O + Hydrogen sulfide + 3 Ferredoxin (oxidized form 4:2) in the cytosol. Sulfite reductase (ferredoxin dependent), no gene assigned.
- Reduced FMN + O2 + Taurine → Aminoacetaldehyde + FMN + H+ + H2O + Sulfite in the cytosol. FMNH2 dependent monooxygenase, no gene assigned.
- Aminoacetaldehyde + H2O + NAD+ → Glycine + 2 H+ + NADH in the cytosol. Aminoacetaldehyde oxidation, encoded by WP_084120675.1.

Genes: WP_084120675.1, WP_084118577.1